One subsystem of Path2Models BMID000000141944, a genome-scale metabolic model of Magnaporthe oryzae (strain 70-15 / ATCC MYA-4617 / FGSC 8958): 74 reactions and 81 genes.
The model assigns no subsystems; reactions are grouped by the KEGG pathway of their KEGG reaction, so a group may be only a fragment of its pathway. Arrows are two-way because the pipeline did not curate directions.

- pyruvate + ATP <-> H(+) + ADP + phosphoenolpyruvate in the intracellular. ATP:pyruvate 2-O-phosphotransferase (EC 2.7.1.40), encoded by MGG_08063 or MGG_08622.
- H(+) + pyruvate + GTP <-> H(+) + GDP(2-) + phosphoenolpyruvate in the intracellular. GTP:pyruvate 2-O-phosphotransferase (EC 2.7.1.40), encoded by MGG_08063 or MGG_08622.
- thioredoxin + GDP(2-) <-> thioredoxin disulfide + H2O + dGDP in the intracellular. 2'-Deoxyguanosine 5'-diphosphate:oxidized-thioredoxin 2'-oxidoreductase (EC 1.17.4.1), encoded by MGG_06408 or MGG_07000.
- dGDP + ADP <-> ATP + dGMP(2-) in the intracellular. ATP:dGMP phosphotransferase (EC 2.7.4.12, 2.7.4.8), encoded by MGG_06764.
- H2O + dGMP(2-) <-> 2'-deoxyguanosine + phosphate in the intracellular. 2'-Deoxyguanosine 5'-monophosphate phosphohydrolase (EC 3.1.3.2, 3.1.3.31, 3.1.3.5, 3.1.3.6, 3.6.1.11), encoded by MGG_12474.
- H(+) + dGMP(2-) + ADP <-> ATP + 2'-deoxyguanosine in the intracellular. ATP:deoxyguanosine 5'-phosphotransferase (EC 2.7.1.113, 2.7.1.74), encoded by MGG_12474.
- H2O + dGTP(3-) <-> H(+) + diphosphate(3-) + dGMP(2-) in the intracellular. 2'-Deoxyguanosine 5'-triphosphate diphosphohydrolase (EC 3.5.4.25, 3.6.1.-, 3.6.1.19, 3.6.1.23, 3.6.1.55, 3.6.1.56), encoded by MGG_06911.
- H2O + L-glutamine zwitterion + 5-phosphoribosyl diphosphate <-> diphosphate(3-) + 5-phosphonato-D-ribosylaminium(1-) + L-glutamate in the intracellular. 5-phosphoribosylamine:diphosphate phospho-alpha-D-ribosyltransferase (glutamate-amidating) (EC 2.4.2.14), encoded by MGG_04618.
- H2O + 5'-xanthylate(2-) + ATP + L-glutamine zwitterion <-> 2 H(+) + diphosphate(3-) + GMP(3-) + AMP + L-glutamate in the intracellular. Xanthosine-5'-phosphate:L-glutamine amido-ligase (AMP-forming) (EC 6.3.4.1, 6.3.5.2), encoded by MGG_00919 or MGG_08802.
- H2O + ATP + L-glutamine zwitterion + N(2)-formyl-N(1)-(5-phospho-D-ribosyl)glycinamide(2-) <-> H(+) + 2-(Formamido)-N1-(5-prime-phosphoribosyl)acetamidine + ADP + L-glutamate + phosphate in the intracellular. 5'-Phosphoribosylformylglycinamide:L-glutamine amido-ligase (ADP-forming) (EC 6.3.5.3), encoded by MGG_11541.
- H(+) + ATP + 2-(Formamido)-N1-(5-prime-phosphoribosyl)acetamidine <-> H(+) + 5-amino-1-(5-phosphonato-D-ribosyl)imidazol-3-ium + ADP + phosphate in the intracellular. 2-(Formamido)-N1-(5-phosphoribosyl)acetamidine cyclo-ligase (ADP-forming) (EC 6.3.3.1), encoded by MGG_11343.
- 2 H(+) + 5-amino-1-(5-phosphonato-D-ribosyl)imidazole-4-carboxylate <-> CO(2) + 5-amino-1-(5-phosphonato-D-ribosyl)imidazol-3-ium in the intracellular. 1-(5-phospho-D-ribosyl)-5-amino-4-imidazolecarboxylate carboxy-lyase (EC 4.1.1.21), encoded by MGG_01256.
- 2 H(+) + urea + H2O <-> CO(2) + 2 NH4(+) in the intracellular. Urea amidohydrolase (EC 3.5.1.5), encoded by MGG_01324.
- 2 H(+) + H2O + (-)-ureidoglycolate <-> CO(2) + 2 NH4(+) + glyoxylate in the intracellular. (S)-ureidoglycolate amidohydrolase (decarboxylating) (EC 3.5.3.19), encoded by MGG_08108.
- H(+) + AMP + H2O <-> IMP(2-) + NH4(+) in the intracellular. AMP aminohydrolase (EC 3.5.4.17, 3.5.4.6), encoded by MGG_05630.
- inosine + phosphate <-> IMP(2-) + H2O in the intracellular. Inosine 5'-monophosphate phosphohydrolase (EC 3.1.3.1, 3.1.3.31, 3.1.3.5), encoded by MGG_12474.
- H(+) + NADH(2-) + 5'-xanthylate(2-) <-> IMP(2-) + H2O + NAD(+) in the intracellular. IMP:NAD+ oxidoreductase (EC 1.1.1.205), encoded by MGG_03699.
- H2O + ITP(3-) <-> H(+) + diphosphate(3-) + IMP(2-) in the intracellular. Inosine 5'-triphosphate pyrophosphohydrolase (EC 3.6.1.-, 3.6.1.19, 3.6.1.8), encoded by MGG_06911.
- IMP(2-) + H2O <-> 5-formamido-1-(5-phospho-D-ribosyl)imidazole-4-carboxamide(2-) in the intracellular. IMP 1,2-hydrolase (decyclizing) (EC 2.1.2.3, 3.5.4.10), encoded by MGG_04435.
- 10-formyltetrahydrofolate(2-) + 5-amino-1-(5-phospho-D-ribosyl)imidazole-4-carboxamide(2-) <-> 5-formamido-1-(5-phospho-D-ribosyl)imidazole-4-carboxamide(2-) + (6S)-5,6,7,8-tetrahydrofolate in the intracellular. 10-Formyltetrahydrofolate:5'-phosphoribosyl-5-amino-4-imidazolecarboxamide formyltransferase (EC 2.1.2.3), encoded by MGG_04435 or MGG_01014 or MGG_13813.
- ATP + 5-amino-1-(5-phospho-D-ribosyl)imidazole-4-carboxamide(2-) + formate <-> 5-formamido-1-(5-phospho-D-ribosyl)imidazole-4-carboxamide(2-) + ADP + phosphate in the intracellular. 5-formaminoimidazole-4-carboxamide-1-beta-D-ribofuranosyl 5'-monophosphate synthetase (EC 6.3.4.-), encoded by MGG_04435.
- H(+) + N(2)-formyl-N(1)-(5-phospho-D-ribosyl)glycinamide(2-) + (6S)-5,6,7,8-tetrahydrofolate <-> 10-formyltetrahydrofolate(2-) + N(1)-(5-phospho-D-ribosyl)glycinamide(1-) in the intracellular. 10-Formyltetrahydrofolate:5'-phosphoribosylglycinamide formyltransferase (EC 2.1.2.2), encoded by MGG_13813 or MGG_01014 or MGG_04435.
- H(+) + N(1)-(5-phospho-D-ribosyl)glycinamide(1-) + ADP + phosphate <-> glycine + ATP + 5-phosphonato-D-ribosylaminium(1-) in the intracellular. 5-Phospho-D-ribosylamine:glycine ligase (ADP-forming) (EC 6.3.4.13), encoded by MGG_11343.
- ATP <-> diphosphate(3-) + 3',5'-cyclic AMP(1-) in the intracellular. ATP diphosphate-lyase (cyclizing; 3',5'-cyclic-AMP-forming) (EC 4.6.1.1), encoded by MGG_03649 or MGG_09898.
- H2O + 3',5'-cyclic AMP(1-) <-> H(+) + AMP in the intracellular. adenosine 3',5'-phosphate 5'-nucleotidohydrolase (EC 3.1.4.17, 3.1.4.53), encoded by MGG_07707.
- ATP + A 3'-phosphopolynucleotide <-> diphosphate(3-) + A 3'-phosphopolynucleotide in the intracellular. ATP:polynucleotide adenylyltransferase (EC 2.7.7.19, 2.7.7.48, 2.7.7.6), encoded by MGG_01158 or MGG_01572 or MGG_02463 or MGG_03072 or MGG_03215 or MGG_03225 or MGG_04477 or MGG_04508 or MGG_04652 or MGG_04714 or MGG_05321 or MGG_06083 or MGG_06311 or MGG_06381 or MGG_06984 or MGG_07080 or MGG_07391 or MGG_07394 or MGG_09284 or MGG_10446 or MGG_10674 or MGG_10697 or MGG_10830 or MGG_11667.
- A 3'-phosphopolynucleotide + GTP <-> diphosphate(3-) + A 3'-phosphopolynucleotide in the intracellular. GTP:RNA guanylyltransferase (DNA-directed) (EC 2.7.7.48, 2.7.7.6), encoded by MGG_01158 or MGG_01572 or MGG_02463 or MGG_03072 or MGG_03215 or MGG_03225 or MGG_04477 or MGG_04508 or MGG_04652 or MGG_04714 or MGG_05321 or MGG_06083 or MGG_06311 or MGG_06381 or MGG_06984 or MGG_07080 or MGG_07391 or MGG_07394 or MGG_09284 or MGG_10446 or MGG_10674 or MGG_10697 or MGG_10830 or MGG_11667.
- diphosphate(3-) + DNA <-> dATP + DNA in the intracellular. Deoxyadenosine 5'-triphosphate:DNA deoxynucleotidyltransferase (DNA-directed) (EC 2.7.7.7), encoded by MGG_00706 or MGG_00881 or MGG_02459 or MGG_03850 or MGG_04127 or MGG_06397 or MGG_06731 or MGG_06763 or MGG_07222 or MGG_08071 or MGG_02986 or MGG_08913.
- ATP + dADP <-> dATP + ADP in the intracellular. ATP:dADP phosphotransferase (EC 2.7.4.6), encoded by MGG_08622 or MGG_08063.
- pyruvate + dATP <-> H(+) + dADP + phosphoenolpyruvate in the intracellular. dATP:pyruvate 2-O-phosphotransferase (EC 2.7.1.40), encoded by MGG_08063 or MGG_08622.
- thioredoxin + ADP <-> thioredoxin disulfide + H2O + dADP in the intracellular. 2'-Deoxyadenosine 5'-diphosphate:oxidized-thioredoxin 2'-oxidoreductase (EC 1.17.4.1), encoded by MGG_06408 or MGG_07000.
- dADP + ADP <-> ATP + dAMP in the intracellular. ATP:dAMP phosphotransferase (EC 2.7.4.11, 2.7.4.3), encoded by MGG_01058 or MGG_03683.
- H2O + dAMP <-> 2'-deoxyadenosine + phosphate in the intracellular. 2'-Deoxyadenosine 5'-monophosphate phosphohydrolase (EC 3.1.3.5), encoded by MGG_12474.
- H(+) + H2O + 2'-deoxyadenosine <-> NH4(+) + 2'-deoxyinosine in the intracellular. Deoxyadenosine aminohydrolase (EC 3.5.4.17, 3.5.4.4), encoded by MGG_00770.
- H(+) + H2O + adenosine <-> NH4(+) + inosine in the intracellular. Adenosine aminohydrolase (EC 3.5.4.4), encoded by MGG_00770.
- 2 H(+) + diphosphate(3-) + GMP(3-) + AMP <-> NH4(+) + 5'-xanthylate(2-) + ATP in the intracellular. Xanthosine-5'-phosphate:ammonia ligase (AMP-forming) (EC 6.3.4.1, 6.3.5.2), encoded by MGG_00919 or MGG_08802.
- H(+) + H2O + guanine <-> NH4(+) + 9H-xanthine in the intracellular. Guanine aminohydrolase (EC 3.5.4.3), encoded by MGG_04119 or MGG_13308.
- hydrogen peroxide + 7,9-dihydro-1H-purine-2,6,8(3H)-trione <-> 9H-xanthine + H2O + dioxygen in the intracellular. Xanthine:oxygen oxidoreductase (EC 1.17.3.2), encoded by MGG_12738.
- H2O + hypoxanthine + dioxygen <-> 9H-xanthine + hydrogen peroxide in the intracellular. Hypoxanthine:oxygen oxidoreductase (EC 1.17.1.4, 1.17.3.2, 1.2.3.11), encoded by MGG_12738.
- H2O + hypoxanthine + NAD(+) <-> H(+) + NADH(2-) + 9H-xanthine in the intracellular. hypoxanthine:NAD+ oxidoreductase (EC 1.1.1.204, 1.17.1.4), encoded by MGG_12738.
- H(+) + NADH(2-) + 7,9-dihydro-1H-purine-2,6,8(3H)-trione <-> 9H-xanthine + H2O + NAD(+) in the intracellular. xanthine:NAD+ oxidoreductase (EC 1.1.1.204, 1.17.1.4), encoded by MGG_12738.
- H(+) + NADH(2-) + dioxygen + 7,9-dihydro-1H-purine-2,6,8(3H)-trione <-> 5-hydroxyisouric acid + H2O + NAD(+) in the intracellular. urate,NADH:oxygen oxidoreductase (5-hydroxyisourate forming) (EC 1.14.13.113), encoded by MGG_05283.
- H2O + dioxygen + 7,9-dihydro-1H-purine-2,6,8(3H)-trione <-> 5-hydroxyisouric acid + hydrogen peroxide in the intracellular. Urate:oxygen oxidoreductase (EC 1.7.3.3), encoded by MGG_05283.
- H(+) + 5-hydroxy-2-oxo-4-ureido-2,5-dihydro-1H-imidazole-5-carboxylate <-> 5-hydroxyisouric acid + H2O in the intracellular. 5-hydroxyisourate amidohydrolase (EC 3.5.2.17), encoded by MGG_09534.
- H2O + 5'-xanthylate(2-) <-> xanthosine + phosphate in the intracellular. Xanthosine 5'-phosphate phosphohydrolase (EC 3.1.3.5), encoded by MGG_12474.
- H(+) + diphosphate(3-) + 5'-xanthylate(2-) <-> XTP(3-) + H2O in the intracellular. XTP pyrophosphohydrolase (EC 3.6.1.-, 3.6.1.19), encoded by MGG_06911.
- H(+) + dAMP + ADP <-> ATP + 2'-deoxyadenosine in the intracellular. ATP:deoxyadenosine 5'-phosphotransferase (EC 2.7.1.74, 2.7.1.76), encoded by MGG_12474.
- pyruvate + dGTP(3-) <-> H(+) + dGDP + phosphoenolpyruvate in the intracellular. dGTP:pyruvate 2-O-phosphotransferase (EC 2.7.1.40), encoded by MGG_08063 or MGG_08622.
- H(+) + ATP + dGDP <-> dGTP(3-) + ADP in the intracellular. ATP:dGDP phosphotransferase (EC 2.7.4.6), encoded by MGG_08622 or MGG_08063.
- diphosphate(3-) + DNA <-> dGTP(3-) + DNA in the intracellular. Deoxyguanosine 5'-triphosphate:DNA deoxynucleotidyltransferase (DNA-directed) (EC 2.7.7.7), encoded by MGG_00706 or MGG_00881 or MGG_02459 or MGG_03850 or MGG_04127 or MGG_06397 or MGG_06731 or MGG_06763 or MGG_07222 or MGG_08071 or MGG_02986 or MGG_08913.
- H2O + GTP <-> H(+) + diphosphate(3-) + GMP(3-) in the intracellular. GTP diphosphohydrolase (diphosphate-forming) (EC 3.5.4.25, 3.6.1.19, 3.6.1.55, 3.6.1.8, 3.6.1.9), encoded by MGG_06911.
- guanosine + phosphate <-> GMP(3-) + H2O in the intracellular. Guanosine 5'-monophosphate phosphohydrolase (EC 3.1.3.1, 3.1.3.2, 3.1.3.25, 3.1.3.31, 3.1.3.5, 3.1.3.6, 3.6.1.11), encoded by MGG_12474.
- H(+) + GMP(3-) + ATP <-> GDP(2-) + ADP in the intracellular. ATP:GMP phosphotransferase (EC 2.7.4.8), encoded by MGG_06764.
- H(+) + GTP + ADP <-> ATP + GDP(2-) in the intracellular. ATP:GDP phosphotransferase (EC 2.7.4.6, 2.7.4.8), encoded by MGG_08622 or MGG_08063.
- H2O + 3',5'-cyclic GMP(1-) <-> H(+) + GMP(3-) in the intracellular. Guanosine 3',5'-cyclic phosphate 5'-nucleotidohydrolase (EC 3.1.4.17, 3.1.4.35), encoded by MGG_07707.
- dITP + H2O <-> H(+) + diphosphate(3-) + dIMP in the intracellular. 2'-Deoxyinosine-5'-triphosphate pyrophosphohydrolase (EC 3.6.1.-, 3.6.1.19), encoded by MGG_06911.
- diphosphate(3-) + 3',5'-cyclic GMP(1-) <-> GTP in the intracellular. GTP diphosphate-lyase (cyclizing; 3',5'-cyclic-GMP-forming) (EC 4.6.1.1, 4.6.1.2), encoded by MGG_03649 or MGG_09898.
- H(+) + AMP + 5-phosphoribosyl diphosphate <-> ATP + D-ribose 5-phosphate in the intracellular. ATP:D-ribose-5-phosphate diphosphotransferase (EC 2.7.6.1), encoded by MGG_01828 or MGG_06678 or MGG_07148.
- alpha-D-ribose 1-phosphate(2-) <-> D-ribose 5-phosphate in the intracellular. D-Ribose 1,5-phosphomutase (EC 5.4.2.2, 5.4.2.7), encoded by MGG_04495.
- (2S)-2-[5-amino-1-(5-O-phosphonato-beta-D-ribosyl)imidazole-4-carboxamido]succinate <-> 5-amino-1-(5-phospho-D-ribosyl)imidazole-4-carboxamide(2-) + fumarate(2-) in the intracellular. 1-(5'-Phosphoribosyl)-5-amino-4-(N-succinocarboxamide)-imidazole AMP-lyase (EC 4.3.2.2), encoded by MGG_03645.
- AMP + fumarate(2-) <-> N(6)-(1,2-dicarboxylatoethyl)-AMP(4-) in the intracellular. N6-(1,2-dicarboxyethyl)AMP AMP-lyase (fumarate-forming) (EC 4.3.2.2), encoded by MGG_03645.
- H(+) + (2S)-2-[5-amino-1-(5-O-phosphonato-beta-D-ribosyl)imidazole-4-carboxamido]succinate + ADP + phosphate <-> ATP + L-aspartate(1-) + 5-amino-1-(5-phosphonato-D-ribosyl)imidazole-4-carboxylate in the intracellular. 1-(5-Phosphoribosyl)-5-amino-4-carboxyimidazole:L-aspartate ligase (ADP-forming) (EC 6.3.2.6), encoded by MGG_12537.
- ATP + ADP <-> ATP + ADP in the intracellular. ATP:ADP phosphatransferase (EC 2.4.2.12, 2.7.4.6, 3.6.4.10), encoded by MGG_08622 or MGG_08063.
- AMP + ATP <-> 2 ADP in the intracellular. ATP:AMP phosphotransferase (EC 2.7.4.3), encoded by MGG_01058 or MGG_03683.
- H(+) + AMP + ADP <-> adenosine + ATP in the intracellular. ATP:adenosine 5'-phosphotransferase (EC 2.7.1.20, 2.7.1.74), encoded by MGG_06270 or MGG_12474.
- adenosine + phosphate <-> AMP + H2O in the intracellular. Adenosine 5'-monophosphate phosphohydrolase (EC 3.1.3.1, 3.1.3.2, 3.1.3.31, 3.1.3.5, 3.1.3.6, 3.6.1.11, 3.6.1.5, 3.6.1.9), encoded by MGG_12474 or MGG_06270.
- H(+) + ATP + IDP <-> ITP(3-) + ADP in the intracellular. ATP:IDP phosphotransferase (EC 2.7.4.6), encoded by MGG_08622.
- H2O + Allantoin <-> H(+) + allantoate in the intracellular. Allantoin amidohydrolase (EC 3.5.2.5), encoded by MGG_10412.
- H2O + allantoate <-> urea + (-)-ureidoglycolate in the intracellular. Allantoate amidinohydrolase (EC 3.5.3.4), encoded by MGG_11871.
- 2 H(+) + guanosine 3',5'-bis(diphosphate) + phosphate <-> H(+) + guanosine 3'-diphosphate 5'-triphosphate + H2O in the intracellular. guanosine 3'-diphosphate 5'-triphosphate 5'-phosphohydrolase (EC 3.6.1.11, 3.6.1.40), encoded by MGG_08801.
- H(+) + 3'-phosphoadenosine-5'-phosphosulfate + ADP <-> adenosine 5'-phosphosulfate + ATP in the intracellular. ATP:adenylylsulfate 3'-phosphotransferase (EC 2.7.1.25), encoded by MGG_06348 or MGG_04311.
- P(1),P(4)-bis(5'-adenosyl) tetraphosphate(4-) + sulfate <-> adenosine 5'-phosphosulfate + ATP in the intracellular. APS:ATP adenylyltransferase (EC 2.7.7.53), encoded by MGG_00265 or MGG_01873.
- dIDP + ATP <-> dITP + ADP in the intracellular. ATP:dIDP phosphotransferase (EC 2.7.4.6), encoded by MGG_08622.
- H(+) + ATP + ADP <-> P(1),P(4)-bis(5'-adenosyl) tetraphosphate(4-) + phosphate in the intracellular. ADP:ATP adenylyltransferase (EC 2.7.7.53), encoded by MGG_00265 or MGG_01873.

Genes: MGG_08063, MGG_08622, MGG_01828, MGG_06678, MGG_07148, MGG_04495, MGG_06408, MGG_07000, MGG_12738, MGG_04618, MGG_11343, MGG_13813, MGG_01014, MGG_04435, MGG_03645, MGG_12537, MGG_01256, MGG_07707, MGG_03649, MGG_09898, MGG_01158, MGG_01572, MGG_02463, MGG_03072, MGG_03215, MGG_03225, MGG_04477, MGG_04508, MGG_04652, MGG_04714, MGG_05321, MGG_06083, MGG_06311, MGG_06381, MGG_06984, MGG_07080, MGG_07391, MGG_07394, MGG_09284, MGG_10446, MGG_10674, MGG_10697, MGG_10830, MGG_11667, MGG_00706, MGG_00881, MGG_02459, MGG_03850, MGG_04127, MGG_06397, MGG_06731, MGG_06763, MGG_07222, MGG_08071, MGG_02986, MGG_08913, MGG_01058, MGG_03683, MGG_05630, MGG_12474, MGG_06270, MGG_00770, MGG_03699, MGG_00919, MGG_08802, MGG_06764, MGG_04119, MGG_13308, MGG_11871, MGG_10412, MGG_05283, MGG_01324, MGG_00265, MGG_01873, MGG_08108, MGG_09534, MGG_08801, MGG_06348, MGG_04311, MGG_11541, MGG_06911

Subsystem: Purine metabolism